Organism: Callithrix jacchus

Receptors in cell-cell communication lists:
1. IL17RD: listed by ConnectomeDB2025; inferred from the human pair; PMID 25378394

Ligand: TNFRSF1B